Organism: Pseudomonas indica. Proteins placed by automatic annotation (unreviewed entries).

Sub-pathway: L-serine from 3-phospho-D-glycerate
Step 1 of 3: phosphoglycerate dehydrogenase (EC 1.1.1.95); 2-oxoglutarate reductase (EC 1.1.1.399). Genes: SAMN05216186_101377 (A0A1G8TI76)
  (2R)-3-phosphoglycerate + NAD(+) = 3-phosphooxypyruvate + NADH + H(+) [RHEA:12641]
  (R)-2-hydroxyglutarate + NAD(+) = 2-oxoglutarate + NADH + H(+) [RHEA:49612]
Step 2 of 3: phosphoserine transaminase (EC 2.6.1.52). Genes: serC (SAMN05216186_102231, A0A1G8VHA2), serC (SAMN05216186_10465, A0A1G8YPA6)
  O-phospho-L-serine + 2-oxoglutarate = 3-phosphooxypyruvate + L-glutamate [RHEA:14329]
  4-(phosphooxy)-L-threonine + 2-oxoglutarate = (R)-3-hydroxy-2-oxo-4-phosphooxybutanoate + L-glutamate [RHEA:16573]
Step 3 of 3: phosphoserine phosphatase (EC 3.1.3.3). Genes: SAMN05216186_10152 (A0A1G8SGA2)
  O-phospho-L-serine + H2O = L-serine + phosphate [RHEA:21208]
  O-phospho-D-serine + H2O = D-serine + phosphate [RHEA:24873]

Pathway: L-serine biosynthesis (amino-acid biosynthesis) in Pseudomonas indica.
